Threonine and Lysine Metabolism in Deinococcus phoenicis 1P10ME
Subsystem of EMBL GEMs Deinococcus phoenicis 1P10ME, a genome-scale metabolic model of Deinococcus phoenicis 1P10ME. It holds 12 reactions and 12 genes.
The model file names no subsystems; reactions are grouped by the subsystem or pathway that their identifiers have in BiGG, VMH, KEGG or MetaCyc, so a group may be only a fragment of its pathway.

reaction | equation | compartment | EC | gene rule | PMID
ASPK: Aspartate kinase | L-Aspartate + ATP <-> 4-Phospho-L-aspartate + ADP | cytosol | 2.7.2.4 | WP_034357955.1 | -
ASAD: Aspartate-semialdehyde dehydrogenase | L-Aspartate 4-semialdehyde + NADP+ + Phosphate <-> 4-Phospho-L-aspartate + H+ + NADPH | cytosol | 1.2.1.11 | WP_034356169.1 | -
ATHRDHr: L-allo-threonine dehydrogenase | L-Allo-threonine + NADP+ <-> L-2-Amino-3-oxobutanoate + H+ + NADPH | cytosol | 1.1.1.381 | WP_034357281.1 | -
HSDy: Homoserine dehydrogenase (NADPH) | L-Homoserine + NADP+ <-> L-Aspartate 4-semialdehyde + H+ + NADPH | cytosol | 1.1.1.3 | WP_034358473.1 | -
DHDPS: Dihydrodipicolinate synthase | L-Aspartate 4-semialdehyde + Pyruvate -> 2,3-Dihydrodipicolinate + H+ + 2 H2O | cytosol | - | WP_034358946.1 | -
HSK: Homoserine kinase | ATP + L-Homoserine -> ADP + H+ + O-Phospho-L-homoserine | cytosol | 2.7.1.39 | WP_034354585.1 | -
THRS: Threonine synthase | H2O + O-Phospho-L-homoserine -> Phosphate + L-Threonine | cytosol | 4.2.3.1 | WP_034354588.1 | -
SDPDS: Succinyl-diaminopimelate desuccinylase | H2O + N-Succinyl-LL-2,6-diaminoheptanedioate -> LL-2,6-Diaminoheptanedioate + Succinate | cytosol | 3.5.1.18 | WP_034356795.1 | -
DAPE: Diaminopimelate epimerase | LL-2,6-Diaminoheptanedioate <-> Meso-2,6-Diaminoheptanedioate | cytosol | 5.1.1.7 | - | -
DAPDC: Diaminopimelate decarboxylase | Meso-2,6-Diaminoheptanedioate + H+ -> CO2 + L-Lysine | cytosol | 4.1.1.20 | WP_034357559.1 | -
SDPTA: Succinyldiaminopimelate transaminase | 2-Oxoglutarate + N-Succinyl-LL-2,6-diaminoheptanedioate <-> L-Glutamate + N-Succinyl-2-L-amino-6-oxoheptanedioate | cytosol | 2.6.1.17 | WP_034352558.1 or WP_034357204.1 | -
THDPS: Tetrahydrodipicolinate succinylase | H2O + Succinyl-CoA + 2,3,4,5-Tetrahydrodipicolinate -> CoA + N-Succinyl-2-L-amino-6-oxoheptanedioate | cytosol | 2.3.1.117 | WP_034357058.1 | -

Genes: WP_034356169.1, WP_034357955.1, WP_034357281.1, WP_034357559.1, WP_034358946.1, WP_034358473.1, WP_034354585.1, WP_034356795.1, WP_034352558.1, WP_034357204.1, WP_034357058.1, WP_034354588.1